Negative Regulation of CDH1 Gene Transcription

Organism: Rattus norvegicus
Source: Reactome R-RNO-9764725

Inferred computationally, by protein orthology, from the curated human pathway; names of forms and residue numbers follow that pathway's proteins.

PMID: 18829543, 25617436, 26212009, 32892698, 29729076, 16707460, 29069783, 24570268, 30898548, 23466526, 18794357, 14673164, 12665527, 25251281, 34242623, 15467754, 21706058, 33608512, 23518002, 11912130, 17525203, 23298185, 26837418, 26717907, 21908891, 25264103, 18524818, 21285253, 28135249, 24297167, 19597490, 25313085, 28785086, 25670862, 26349968, 24293287, 10655586, 30608899, 36636625, 26905733, 10655587, 17671186, 21681822, 18519590, 16943193, 20871592, 23386606, 17546044, 22974583, 23555842, 17130829, 23945386, 22130667, 35008676, 35292107, 21081648, 20501852, 25726523, 23873099, 25870236, 26549030, 22147512, 22562246, 34462424, 18321996, 21315774, 26842802, 18062917, 21983900, 24280726, 22205962, 23054398, 17563753, 23453623, 26688070

Part of: Regulation of CDH1 Gene Transcription

Steps (the source gives no order):

(1) CTBP1,CTBP2 binds ZEB1
Inputs: CTBP1,CTBP2 dimers + ZEB1
Outputs: CTBP1,CTBP2:ZEB1
Takes place in: nucleoplasm
Where:
  CTBP1,CTBP2 dimers = any of CTBP1 homodimer, CTBP2 homodimer, CTBP1:CTBP2 heterodimer
  CTBP1 homodimer = complex of 2 CTBP1
  CTBP2 homodimer = complex of 2 CTBP2
  CTBP1:CTBP2 heterodimer = complex of CTBP1, CTBP2
  CTBP1,CTBP2:ZEB1 = complex of CTBP1,CTBP2 dimers, ZEB1
PMID: 10359772, 39318101, 25728771, 12700765, 15542832

(2) TWIST1 recruits SETD8 to CDH1 gene promoter
Inputs: Kmt5a + TWIST1:CDH1 gene
Outputs: SET8:TWIST1:CDH1 gene
Takes place in: nucleoplasm
Where:
  TWIST1:CDH1 gene = complex of Ghost homologue of CDH1 gene, TWIST1
  SET8:TWIST1:CDH1 gene = complex of Kmt5a, TWIST1:CDH1 gene
PMID: 21983900

(3) ZEB1 recruits TLE1 and HDAC1/2 to CDH1 gene promoter
Inputs: ZEB1:CDH1 gene + TLE1 tetramer + HDAC1,(HDAC2) dimers
Outputs: HDAC1,(HDAC2):TLE1:ZEB1:CDH1 gene
Takes place in: nucleoplasm
Where:
  ZEB1:CDH1 gene = complex of ZEB1, Ghost homologue of CDH1 gene
  TLE1 tetramer = complex of 4 TLE1
  HDAC1,(HDAC2) dimers = any of Hdac1 homodimer, HDAC1:HDAC2, HDAC2 homodimer
  Hdac1 homodimer = complex of 2 Hdac1
  HDAC1:HDAC2 = complex of HDAC2, Hdac1
  HDAC2 homodimer = complex of 2 HDAC2
  HDAC1,(HDAC2):TLE1:ZEB1:CDH1 gene = complex of ZEB1:CDH1 gene, TLE1 tetramer, HDAC1,(HDAC2) dimers
PMID: 27655370, 25446087, 29069783

(4) ZEB1 recruits MPHOSPH8 (MPP8) to CDH1 gene promoter
Inputs: SIRT1 + ZEB1:CDH1 gene + Mphosph8
Outputs: SIRT1:MPHOSPH8:ZEB1:CDH1 gene
Takes place in: nucleoplasm
Where:
  SIRT1:MPHOSPH8:ZEB1:CDH1 gene = complex of SIRT1, ZEB1:CDH1 gene, Mphosph8
PMID: 25870236, 20871592

(5) ZEB1 recruits SMARCA4 to CDH1 gene promoter
Inputs: ZEB1:CDH1 gene + Smarca4(1-1647)
Outputs: SMARCA4:ZEB1:CDH1 gene
Takes place in: nucleoplasm
Where:
  SMARCA4:ZEB1:CDH1 gene = complex of ZEB1:CDH1 gene, Smarca4(1-1647)
PMID: 35138000, 20418909

(6) PRC2 (EZH2) core complex methylates nucleosomes at CDH1 gene promoter
Inputs: PRC2 (EZH2) Core:Nucleosome:CDH1 gene + 6 SAM
Outputs: 6 SAH + PRC2 (EZH2) Core:H3K27me3-Nucleosome:CDH1 gene
Takes place in: nucleoplasm
Enzyme or catalyst: PRC2 (EZH2) Core:Nucleosome:CDH1 gene, histone H3K27 methyltransferase activity (active unit: EZH2, PRC2 (EZH2) Core) (EC 2.1.1.356)
Where:
  PRC2 (EZH2) Core:Nucleosome:CDH1 gene = complex of PRC2 (EZH2) Core, Nucleosome, Ghost homologue of CDH1 gene
  PRC2 (EZH2) Core = complex of EZH2, RBBP4,7, SUZ12, EED
  RBBP4,7 = any of B5DFB2, RBBP7
  Nucleosome = complex of 2 Hist1h4b (H4c2), 2 Histone H2A, 2 Histone H2B, 2 Histone H3
  Histone H2A = any of H2ab2, Homologues of HIST1H2AB, Hist1h2ai (H2ac10), histone H2A type4 (H2ac1), H2ac18, H2aj, H2az2, D3ZXP3
  Homologues of HIST1H2AB = any of A0A8I5ZYY0, HIST1H2AB (Hist1h2ai), H2ac4
  Histone H2B = any of H2bc4, Homologues of HIST3H2BB, H2bc1, A0A8I6A7P3, Hist1h2bq, A0A8I6AFW8, Homologues of HIST1H2BM, A0A8I6AGQ8
  Homologues of HIST3H2BB = any of Hist3h2ba, HIST3H2BB homologue M0RBQ5
  Homologues of HIST1H2BM = any of HIST1H2BM (H2bcl1), Hist1h2bq
  Histone H3 = any of histone H3.1 (H3c10), HIST2H3A homologue D3ZJ08, H3-3b (H3f3b)
  SAM = S-adenosyl-L-methionine zwitterion
  SAH = S-adenosyl-L-homocysteine zwitterion
  PRC2 (EZH2) Core:H3K27me3-Nucleosome:CDH1 gene = complex of Nucleosome with H3K27me3, PRC2 (EZH2) Core, Ghost homologue of CDH1 gene
  Nucleosome with H3K27me3 = complex of 2 Hist1h4b (H4c2), 2 Histone H2A, 2 Histone H3 (H3K27me3), 2 Histone H2B
  Histone H3 (H3K27me3) = any of Me3K28-HIST2H3A homologue D3ZJ08, Me3K-28-H3F3A (H3f3b), Me3K28-HIST1H3A (H3c10)
  Me3K28-HIST2H3A homologue D3ZJ08: with N6,N6,N6-trimethyl-L-lysine at 28
  Me3K-28-H3F3A (H3f3b): with N6,N6,N6-trimethyl-L-lysine at 28
  Me3K28-HIST1H3A (H3c10): with N6,N6,N6-trimethyl-L-lysine at 28
PMID: 25264103, 25617436, 18377425

(7) DNTTIP1 recruits KDM1A to CDH1 gene promoter
Inputs: A0A0G2K736 + DNTTIP1:CDH1 gene
Outputs: KDM1A:DNTTIP1:CDH1 gene
Takes place in: nucleoplasm
Positive regulators: ZMYM2
Where:
  DNTTIP1:CDH1 gene = complex of Ghost homologue of CDH1 gene, Dnttip1
  KDM1A:DNTTIP1:CDH1 gene = complex of A0A0G2K736, DNTTIP1:CDH1 gene
PMID: 35008676, 18806873

(8) ZEB1 recruits SETD8 to CDH1 gene promoter
Inputs: ZEB1:CDH1 gene + Kmt5a
Outputs: SETD8:ZEB1:CDH1 gene
Takes place in: nucleoplasm
Where:
  SETD8:ZEB1:CDH1 gene = complex of ZEB1:CDH1 gene, Kmt5a
PMID: 26717907

Members (42): A0A0G2K736, A0A8I5ZYY0, A0A8I6A7P3, A0A8I6AFW8, A0A8I6AGQ8, B5DFB2, Ctbp1, Ctbp2, D3ZJ08, D3ZXP3, Dnttip1, Eed, Ezh2, H2ab2, H2ac1, H2ac10, H2ac18, H2ac4, H2aj, H2az2, H2bc1, H2bc4, H2bcl1, H3c10, H3f3b, H4c2, Hdac1, Hdac2, Hist1h2ai, Hist1h2bq, Hist3h2ba, Kmt5a, M0RBQ5, Mphosph8, Rbbp7, Sirt1, Smarca4, Suz12, Tle1, Twist1, Zeb1, Zmym2